A KEGG organism pathway
Organism: Rhodococcus rhodochrous (Prokaryotes > Bacteria > Actinomycetota > Rhodococcus)
Genes are placed on KEGG's reference pathway by orthology. The organism may not use every step.

Reaction sequence 1
(1) Acetyl-CoA <=> Acetyl phosphate. Acetyl-CoA + Orthophosphate <=> CoA + Acetyl phosphate (R00230, EC 2.3.1.8). Catalysed by phosphate acetyltransferase: pta (4535765_03875).
(2) Acetyl phosphate <=> Acetate. ATP + Acetate <=> ADP + Acetyl phosphate (R00315, EC 2.7.2.1). Catalysed by acetate kinase: askA (4535765_03874).

Reaction sequence 2 (genes listed for only part of it)
(1) Acetyl-CoA => Pyruvate. 2 Reduced ferredoxin + Acetyl-CoA + CO2 + 2 H+ <=> 2 Oxidized ferredoxin + Pyruvate + CoA (R01196, EC 1.2.7.11). Catalysed by 2-oxoglutarate/2-oxoacid ferredoxin oxidoreductase subunit alpha: 4535765_04272; 2-oxoglutarate/2-oxoacid ferredoxin oxidoreductase subunit beta: 4535765_04271.
(2) Pyruvate => Phosphoenolpyruvate. ATP + Pyruvate + H2O <=> AMP + Phosphoenolpyruvate + Orthophosphate (R00199, EC 2.7.9.2). Catalysed by pyruvate, water dikinase: ppsA_3 (4535765_02842).
(3) Phosphoenolpyruvate => Oxaloacetate. Orthophosphate + Oxaloacetate <=> H2O + Phosphoenolpyruvate + CO2 (R00345, EC 4.1.1.31). Catalysed by phosphoenolpyruvate carboxylase: ppc (4535765_02212).
Alternative to steps 2-3: Pyruvate => Oxaloacetate. ATP + Pyruvate + HCO3- <=> ADP + Orthophosphate + Oxaloacetate (R00344, EC 6.4.1.1). Catalysed by pyruvate carboxylase: pca (4535765_01886).
(4) Oxaloacetate => (S)-Malate. Reaction R00342. No gene is listed for this step.
(5) (S)-Malate <=> Fumarate. (S)-Malate <=> Fumarate + H2O (R01082, EC 4.2.1.2). Catalysed by fumarate hydratase, class I: fumB (4535765_01303); fumarate hydratase, class II: fumC (4535765_01183).
(6) Fumarate <=> Succinate. Quinone + Succinate <=> Hydroquinone + Fumarate (R02164, EC 1.3.5.1). Catalysed by succinate dehydrogenase flavoprotein subunit: sdhA2 (4535765_03422); succinate dehydrogenase iron-sulfur subunit: sdhB (4535765_03423); succinate dehydrogenase cytochrome b subunit: sdhC (4535765_03420); succinate dehydrogenase membrane anchor subunit: sdhD2 (4535765_03421).
(7) Succinate => Succinyl-CoA. ATP + Succinate + CoA <=> ADP + Orthophosphate + Succinyl-CoA (R00405, EC 6.2.1.5). Catalysed by succinyl-CoA synthetase alpha subunit: sucD (4535765_01039); succinyl-CoA synthetase beta subunit: sucC (4535765_01038).
(8) Succinyl-CoA => 2-Oxoglutarate. 2 Reduced ferredoxin + Succinyl-CoA + CO2 + 2 H+ <=> 2 Oxidized ferredoxin + 2-Oxoglutarate + CoA (R01197, EC 1.2.7.11, 1.2.7.3). Catalysed by 2-oxoglutarate/2-oxoacid ferredoxin oxidoreductase subunit alpha: 4535765_04272; 2-oxoglutarate/2-oxoacid ferredoxin oxidoreductase subunit beta: 4535765_04271.
(9) 2-Oxoglutarate => Isocitrate. Isocitrate + NADP+ <=> 2-Oxoglutarate + CO2 + NADPH + H+ (R00267, EC 1.1.1.42). Catalysed by isocitrate dehydrogenase: icd_1 (4535765_02396), icd_2 (4535765_03432).
(10) Isocitrate => cis-Aconitate. Isocitrate <=> cis-Aconitate + H2O (R01900, EC 4.2.1.3). Catalysed by aconitate hydratase: acnA3_1 (4535765_01499), acnA (4535765_02245), acnA3_2 (4535765_03430).
(11) cis-Aconitate => Citrate. Citrate <=> cis-Aconitate + H2O (R01325, EC 4.2.1.3). Catalysed by aconitate hydratase: acnA3_1, acnA, acnA3_2.
(12) Citrate => (3S)-Citryl-CoA. Reaction R01322. No gene is listed for this step.
(13) (3S)-Citryl-CoA => Oxaloacetate + Acetyl-CoA. Reaction R00354. No gene is listed for this step.

Further reactions
Acetyl-CoA => Malonyl-CoA. ATP + Acetyl-CoA + HCO3- <=> ADP + Orthophosphate + Malonyl-CoA (R00742, EC 6.4.1.2). Catalysed by acetyl-CoA carboxylase biotin carboxyl carrier protein: 4535765_03319.
(S)-Methylmalonyl-CoA => (R)-Methylmalonyl-CoA. (R)-Methylmalonyl-CoA <=> (S)-Methylmalonyl-CoA (R02765, EC 5.1.99.1). Catalysed by methylmalonyl-CoA/ethylmalonyl-CoA epimerase: 4535765_01714.
(R)-Methylmalonyl-CoA <=> Succinyl-CoA (R00833, EC 5.4.99.2). Catalysed by methylmalonyl-CoA mutase: mutA (4535765_02307), mutB_1 (4535765_02308); methylmalonyl-CoA mutase, N-terminal domain: mutB_2 (4535765_04392); methylmalonyl-CoA mutase, C-terminal domain: scpA_2 (4535765_04391).
2-Methylfumaryl-CoA <=> 3-Methylfumaryl-CoA (R09283, EC 5.4.1.3). Catalysed by 2-methylfumaryl-CoA isomerase: frc_13 (4535765_04732).
Acetoacetyl-CoA => Acetyl-CoA. 2 Acetyl-CoA <=> CoA + Acetoacetyl-CoA (R00238, EC 2.3.1.16, 2.3.1.9). Catalysed by acetyl-CoA C-acetyltransferase: fadA_2 (4535765_00408), pcaF (4535765_00606), thlA_1 (4535765_00618), fadA_3 (4535765_00646), 4535765_00655, 4535765_01102, thlA_2 (4535765_01620), 4535765_01715, fadA_4 (4535765_01826), 4535765_02282, fadI (4535765_04197), 4535765_04315, thlA_3 (4535765_04370), bktB (4535765_04608), catF (4535765_04725).
10-Formyltetrahydrofolate => 5,10-Methenyltetrahydrofolate. 5,10-Methenyltetrahydrofolate + H2O <=> 10-Formyltetrahydrofolate + H+ (R01655, EC 3.5.4.9). Catalysed by methylenetetrahydrofolate dehydrogenase (NADP+) / methenyltetrahydrofolate cyclohydrolase: folD (4535765_03436).
5,10-Methenyltetrahydrofolate => 5,10-Methylenetetrahydrofolate. 5,10-Methylenetetrahydrofolate + NADP+ <=> 5,10-Methenyltetrahydrofolate + NADPH (R01220, EC 1.5.1.5). Catalysed by methylenetetrahydrofolate dehydrogenase (NADP+) / methenyltetrahydrofolate cyclohydrolase: folD.
5,10-Methylenetetrahydrofolate => 5-Methyltetrahydrofolate. 5-Methyltetrahydrofolate + NAD+ <=> 5,10-Methylenetetrahydrofolate + NADH + H+ (R07168, EC 1.5.1.54). Catalysed by methylenetetrahydrofolate reductase (NADH): metF (4535765_02984).
Acetate => Acetyl-CoA. ATP + Acetate + CoA <=> AMP + Diphosphate + Acetyl-CoA (R00235, EC 6.2.1.1). Catalysed by acetyl-CoA synthetase: acs_1 (4535765_00471), acs_2 (4535765_01944).

The pathway described above: Carbon fixation pathways in prokaryotes - Rhodococcus rhodochrous
KEGG pathway rrt00720
Class: Metabolism > Energy metabolism

Modules complete in this genome
Phosphate acetyltransferase-acetate kinase pathway, acetyl-CoA => acetate (M00579)
